Organism: Beta vulgaris
Source: MapMan bin assignment (PLAZA 5.0)

Genes assigned to this bin (1):
- EL10Ac4g08674

MapMan bin: Cell wall organisation > cutin and suberin > cuticular lipid formation > fatty acyl in-chain hydroxylase
Identifier: 21.9.1.2
Parent bin: Cell wall organisation > cutin and suberin > cuticular lipid formation
